Organism: Paracidovorax konjaci. Proteins placed by automatic annotation (unreviewed entries).

Sub-pathway: thiamine phosphate from 4-amino-2-methyl-5-diphosphomethylpyrimidine and 4-methyl-5-(2-phosphoethyl)-thiazole
Step 1 of 1: thiamine phosphate synthase (EC 2.5.1.3). Genes: SAMN04489710_104328 (A0A1I1U8G3)
  2-(2-carboxy-4-methylthiazol-5-yl)ethyl phosphate + 4-amino-2-methyl-5-(diphosphooxymethyl)pyrimidine + 2 H(+) = thiamine phosphate + CO2 + diphosphate [RHEA:47848]
  2-[(2R,5Z)-2-carboxy-4-methylthiazol-5(2H)-ylidene]ethyl phosphate + 4-amino-2-methyl-5-(diphosphooxymethyl)pyrimidine + 2 H(+) = thiamine phosphate + CO2 + diphosphate [RHEA:47844]
  4-methyl-5-(2-phosphooxyethyl)-thiazole + 4-amino-2-methyl-5-(diphosphooxymethyl)pyrimidine + H(+) = thiamine phosphate + diphosphate [RHEA:22328]

Sub-pathway: thiamine diphosphate from thiamine phosphate
Step 1 of 1: thiamine-phosphate kinase (EC 2.7.4.16). Genes: thiL (SAMN04489710_10616, A0A1I1V607)
  thiamine phosphate + ATP = thiamine diphosphate + ADP [RHEA:15913]

Not placed at a step:
Member: phosphomethylpyrimidine synthase (EC 4.1.99.17). Genes: thiC (SAMN04489710_107125, A0A1I1VSF8)
  5-amino-1-(5-phospho-beta-D-ribosyl)imidazole + S-adenosyl-L-methionine = 4-amino-2-methyl-5-(phosphooxymethyl)pyrimidine + CO + 5'-deoxyadenosine + formate + L-methionine + 3 H(+) [RHEA:24840]
Member: thiazole synthase (EC 2.8.1.10). Genes: thiG (SAMN04489710_104329, A0A1I1UD44)
  [ThiS sulfur-carrier protein]-C-terminal-Gly-aminoethanethioate + 2-iminoacetate + 1-deoxy-D-xylulose 5-phosphate = [ThiS sulfur-carrier protein]-C-terminal Gly-Gly + 2-[(2R,5Z)-2-carboxy-4-methylthiazol-5(2H)-ylidene]ethyl phosphate + 2 H2O + H(+) [RHEA:26297]
Other members. Genes: SAMN04489710_104333 (A0A1I1UD84), SAMN04489710_10747 (A0A1I1VPR3)

Pathway: thiamine diphosphate biosynthesis (cofactor biosynthesis) in Paracidovorax konjaci.
